Glycerophospholipid metabolism - Streptomyces chartreusis
KEGG pathway scha00564
Organism: Streptomyces chartreusis (Prokaryotes > Bacteria > Actinomycetota > Streptomyces)
The steps and any description are KEGG's general ones. This genome's genes are matched to them by orthology.
Class: Metabolism > Lipid metabolism

Phosphatidylcholine (PC) biosynthesis, PE => PC (module M00091, complete in this genome):
(1) Phosphatidylethanolamine => Phosphatidyl-N-methylethanolamine. S-Adenosyl-L-methionine + Phosphatidylethanolamine <=> S-Adenosyl-L-homocysteine + Phosphatidyl-N-methylethanolamine (R02056, EC 2.1.1.17). Catalysed by phosphatidylethanolamine/phosphatidyl-N-methylethanolamine N-methyltransferase: CP983_42410.
(2) Phosphatidyl-N-methylethanolamine => Phosphatidyl-N-dimethylethanolamine. S-Adenosyl-L-methionine + Phosphatidyl-N-methylethanolamine <=> S-Adenosyl-L-homocysteine + Phosphatidyl-N-dimethylethanolamine (R03424, EC 2.1.1.71). Catalysed by phosphatidylethanolamine/phosphatidyl-N-methylethanolamine N-methyltransferase: CP983_42410.
(3) Phosphatidyl-N-dimethylethanolamine => Phosphatidylcholine. S-Adenosyl-L-methionine + Phosphatidyl-N-dimethylethanolamine <=> S-Adenosyl-L-homocysteine + Phosphatidylcholine (R01320, EC 2.1.1.71). Catalysed by phosphatidylethanolamine/phosphatidyl-N-methylethanolamine N-methyltransferase: CP983_42410.

Phosphatidylethanolamine (PE) biosynthesis, PA => PS => PE (module M00093, complete in this genome):
(1) Phosphatidate => CDP-diacylglycerol. CTP + Phosphatidate <=> Diphosphate + CDP-diacylglycerol (R01799, EC 2.7.7.41). Catalysed by phosphatidate cytidylyltransferase: CP983_12505.
(2) CDP-diacylglycerol => Phosphatidylserine. CDP-diacylglycerol + L-Serine <=> CMP + Phosphatidylserine (R01800, EC 2.7.8.8). Catalysed by CDP-diacylglycerol---serine O-phosphatidyltransferase: pssA (CP983_08285).
(3) Phosphatidylserine => Phosphatidylethanolamine. Phosphatidylserine <=> Phosphatidylethanolamine + CO2 (R02055, EC 4.1.1.65). Catalysed by phosphatidylserine decarboxylase: CP983_08280.

Further reactions:
Phosphatidylcholine => Choline phosphate + 1,2-Diacyl-sn-glycerol. Phosphatidylcholine + H2O <=> 1,2-Diacyl-sn-glycerol + Choline phosphate (R01312, EC 3.1.4.3). Catalysed by phospholipase C: CP983_06860.
sn-Glycero-3-phosphocholine => sn-Glycerol 3-phosphate + Choline. sn-Glycero-3-phosphocholine + H2O <=> Choline + sn-Glycerol 3-phosphate (R01030, EC 3.1.4.46). Catalysed by glycerophosphoryl diester phosphodiesterase: CP983_32665, CP983_35310, CP983_36115, CP983_38355, CP983_12400, CP983_21975, CP983_28300.
sn-Glycerol 3-phosphate <=> Glycerone phosphate. sn-Glycerol 3-phosphate + NAD+ <=> Glycerone phosphate + NADH + H+ (R00842, EC 1.1.1.94). Catalysed by glycerol-3-phosphate dehydrogenase (NAD(P)+): CP983_12800.
1-Acyl-sn-glycerol 3-phosphate => Phosphatidate. Phosphatidate + CoA <=> 1-Acyl-sn-glycerol 3-phosphate + Acyl-CoA (R02241, EC 2.3.1.51). Catalysed by 1-acyl-sn-glycerol-3-phosphate acyltransferase: CP983_31665, CP983_34035, CP983_35305, CP983_37235.
Glycerone phosphate => sn-Glycerol 1-phosphate. sn-Glycerol 1-phosphate + NAD+ <=> Glycerone phosphate + NADH + H+ (R05679, EC 1.1.1.261). Catalysed by glycerol-1-phosphate dehydrogenase [NAD(P)+]: CP983_06460.
Glycerone phosphate => sn-Glycerol 1-phosphate. sn-Glycerol 1-phosphate + NADP+ <=> Glycerone phosphate + NADPH + H+ (R05680, EC 1.1.1.261). Catalysed by glycerol-1-phosphate dehydrogenase [NAD(P)+]: CP983_06460.
sn-Glycerol 3-phosphate <=> Glycerone phosphate. sn-Glycerol 3-phosphate + NADP+ <=> Glycerone phosphate + NADPH + H+ (R00844, EC 1.1.1.94). Catalysed by glycerol-3-phosphate dehydrogenase (NAD(P)+): CP983_12800.
sn-Glycerol 3-phosphate <=> Glycerone phosphate. sn-Glycerol 3-phosphate + FAD <=> Glycerone phosphate + FADH2 (R00848, EC 1.1.5.3). Catalysed by glycerol-3-phosphate dehydrogenase: CP983_34710, CP983_41545, CP983_17020.
Phosphatidylethanolamine => Ethanolamine phosphate + 1,2-Diacyl-sn-glycerol. Phosphatidylethanolamine + H2O <=> 1,2-Diacyl-sn-glycerol + Ethanolamine phosphate (R02052, EC 3.1.4.3). Catalysed by phospholipase C: CP983_06860.
sn-Glycero-3-phosphoethanolamine => Ethanolamine + sn-Glycerol 3-phosphate. sn-Glycero-3-phosphoethanolamine + H2O <=> Ethanolamine + sn-Glycerol 3-phosphate (R01470, EC 3.1.4.46). Catalysed by glycerophosphoryl diester phosphodiesterase: CP983_32665, CP983_35310, CP983_36115, CP983_38355, CP983_12400, CP983_21975, CP983_28300.
CDP-diacylglycerol => Phosphatidylglycerophosphate. CDP-diacylglycerol + sn-Glycerol 3-phosphate <=> CMP + Phosphatidylglycerophosphate (R01801, EC 2.7.8.5). Catalysed by CDP-diacylglycerol---glycerol-3-phosphate 3-phosphatidyltransferase: CP983_35560, pgsA (CP983_11785).
Phosphatidylglycerol => 1,2-Diacyl-sn-glycerol + 1,2-Diacyl-sn-glycerol. Phosphatidylglycerol + H2O <=> 1,2-Diacyl-sn-glycerol + sn-Glycerol 3-phosphate (R02027, EC 3.1.4.3). Catalysed by phospholipase C: CP983_06860.
CDP-diacylglycerol + Phosphatidylglycerol => Cardiolipin. Phosphatidylglycerol + CDP-diacylglycerol <=> Cardiolipin + CMP (R02030, EC 2.7.8.41). Catalysed by cardiolipin synthase (CMP-forming): CP983_36325.
Phosphatidylglycerol => Cardiolipin. 2 Phosphatidylglycerol <=> Cardiolipin + Glycerol (R07390, EC 2.7.8.-). Catalysed by cardiolipin synthase A/B: CP983_22360.

Modules complete in this genome:
Phosphatidylcholine (PC) biosynthesis, PE => PC (M00091)
Phosphatidylethanolamine (PE) biosynthesis, PA => PS => PE (M00093)
